Pyruvate metabolism in Geobacter sp. (strain M21)
Subsystem of Path2Models BMID000000141169, a genome-scale metabolic model of Geobacter sp. (strain M21). It holds 37 reactions and 86 genes.
The model assigns no subsystems; reactions are grouped by the KEGG pathway of their KEGG reaction, so a group may be only a fragment of its pathway. Arrows are two-way because the pipeline did not curate directions.

- CoA + acetoacetyl-CoA(4-) ⇌ 2 acetyl-CoA(4-) in the intracellular. Acetyl-CoA:acetyl-CoA C-acetyltransferase (EC 2.3.1.16, 2.3.1.9), encoded by GM21_1378 or GM21_2794.
- dihydrolipoylprotein + acetyl-CoA(4-) ⇌ CoA + [Dihydrolipoyllysine-residue acetyltransferase] S-acetyldihydrolipoyllysine in the intracellular. acetyl-CoA:enzyme N6-(dihydrolipoyl)lysine S-acetyltransferase (EC 2.3.1.12), encoded by GM21_0477 or GM21_1974 or GM21_0475 or GM21_0476 or GM21_0718 or GM21_1967 or GM21_1973 or GM21_3566.
- H(+) + [Dihydrolipoyllysine-residue acetyltransferase] S-acetyldihydrolipoyllysine + Thiamine diphosphate ⇌ 2-Hydroxyethyl-ThPP + Enzyme N6-(lipoyl)lysine in the intracellular. R03270 (EC 1.2.4.1), encoded by GM21_0475 or GM21_0476 or GM21_1967 or GM21_1973 or GM21_0477 or GM21_0718 or GM21_1974 or GM21_3566.
- H(+) + H(+) + pyruvate + Thiamine diphosphate ⇌ CO(2) + 2-Hydroxyethyl-ThPP in the intracellular. pyruvate:thiamin diphosphate acetaldehydetransferase (decarboxylating) (EC 1.2.4.1, 2.2.1.6, 4.1.1.1), encoded by GM21_0475 or GM21_0476 or GM21_1967 or GM21_1973 or GM21_1495 or GM21_1496 or GM21_0477 or GM21_0718 or GM21_1974 or GM21_3566 or MetaCyc_GHKM_485_MONOMER or MetaCyc_GHKM_2002_MONOMER.
- H(+) + oxaloacetate + GTP ⇌ CO(2) + GDP(2-) + phosphoenolpyruvate in the intracellular. GTP:oxaloacetate carboxy-lyase (adding GTP;phosphoenolpyruvate-forming) (EC 4.1.1.32), encoded by GM21_0749 or GM21_0209 or GM21_0748 or MetaCyc_GHKM_765_MONOMER.
- H(+) + CO(2) + phosphoenolpyruvate + IDP ⇌ ITP(3-) + oxaloacetate in the intracellular. ITP:oxaloacetate carboxy-lyase (adding ITP; phosphoenolpyruvate-forming) (EC 4.1.1.32, 4.1.1.49), encoded by GM21_0749 or GM21_0209 or GM21_0748.
- CO(2) + ADP + phosphoenolpyruvate ⇌ ATP + oxaloacetate in the intracellular. ATP:oxaloacetate carboxy-lyase (transphosphorylating;phosphoenolpyruvate-forming) (EC 4.1.1.49), encoded by GM21_0748 or GM21_0209 or GM21_0749 or MetaCyc_GHKM_764_MONOMER.
- H(+) + NADH(2-) + oxaloacetate ⇌ NAD(+) + (S)-malate in the intracellular. (S)-malate:NAD+ oxidoreductase (EC 1.1.1.299, 1.1.1.37, 1.1.1.38), encoded by GM21_1325 or MetaCyc_GHKM_1353_MONOMER.
- H2O + fumarate(2-) ⇌ (S)-malate in the intracellular. (S)-malate hydro-lyase (fumarate-forming) (EC 4.2.1.2), encoded by GM21_3371 or MetaCyc_GHKM_3440_MONOMER.
- CO(2) + pyruvate + NADPH ⇌ NADP(+) + (S)-malate in the intracellular. (S)-Malate:NADP+ oxidoreductase(oxaloacetate-decarboxylating) (EC 1.1.1.38, 1.1.1.39, 1.1.1.40, 4.1.1.3), encoded by GM21_2321 or GM21_2798 or GM21_2959 or MetaCyc_GHKM_2362_MONOMER or MetaCyc_GHKM_2842_MONOMER or MetaCyc_GHKM_3003_MONOMER.
- NAD(+) + (S)-malate ⇌ NADH(2-) + CO(2) + pyruvate in the intracellular. (S)-malate:NAD+ oxidoreductase (decarboxylating) (EC 1.1.1.38, 1.1.1.39, 1.1.1.40, 4.1.1.3), encoded by GM21_2321 or GM21_2798 or GM21_2959 or MetaCyc_GHKM_2362_MONOMER.
- H(+) + oxaloacetate + phosphate ⇌ CO(2) + H2O + phosphoenolpyruvate in the intracellular. phosphate:oxaloacetate carboxy-lyase (adding phosphate;phosphoenolpyruvate-forming) (EC 4.1.1.31), encoded by GM21_0209 or GM21_0748 or GM21_0749.
- H(+) + oxaloacetate ⇌ CO(2) + pyruvate in the intracellular. oxaloacetate carboxy-lyase (pyruvate-forming) (EC 1.1.1.38, 1.1.1.40, 4.1.1.-, 4.1.1.3), encoded by GM21_0316 or GM21_2799 or GM21_0258 or MetaCyc_GHKM_2843_MONOMER.
- H(+) + CO(2) + reduced ferredoxin + acetyl-CoA(4-) ⇌ CoA + oxidized ferredoxin + pyruvate in the intracellular. pyruvate:ferredoxin 2-oxidoreductase (CoA-acetylating) (EC 1.2.7.-, 1.2.7.1), encoded by GM21_0475 or GM21_0476 or GM21_0477 or GM21_0718 or GM21_1967 or GM21_1973 or GM21_1974 or GM21_3566 or GM21_0192 or GM21_4125 or MetaCyc_GHKM_196_MONOMER or MetaCyc_GHKM_1200_MONOMER or MetaCyc_GHKM_1357_MONOMER or MetaCyc_GHKM_2904_MONOMER or MetaCyc_GHKM_4201_MONOMER.
- pyruvate + ATP ⇌ H(+) + ADP + phosphoenolpyruvate in the intracellular. ATP:pyruvate 2-O-phosphotransferase (EC 2.7.1.40), encoded by GM21_3093 or GM21_2559 or MetaCyc_GHKM_3144_MONOMER.
- pyruvate + ATP + phosphate ⇌ H(+) + diphosphate(3-) + AMP + phosphoenolpyruvate in the intracellular. ATP:pyruvate,phosphate phosphotransferase (EC 2.7.9.1), encoded by GM21_0657 or MetaCyc_GHKM_673_MONOMER.
- pyruvate + ribonucleoside triphosphate ⇌ ribonucleoside diphosphate + phosphoenolpyruvate in the intracellular. NTP:pyruvate O2-phosphotransferase (EC 2.7.1.40), encoded by GM21_3093.
- H2O + pyruvate + ATP ⇌ 2 H(+) + AMP + phosphoenolpyruvate + phosphate in the intracellular. ATP:pyruvate,water phosphotransferase (EC 2.7.9.2), encoded by GM21_3093.
- acetyl phosphate(2-) + phosphate ⇌ diphosphate(3-) + acetate in the intracellular. diphosphate:acetate phosphotransferase (EC 2.7.2.12), encoded by GM21_1946.
- acetyl phosphate(2-) + ADP ⇌ acetate + ATP in the intracellular. ATP:acetate phosphotransferase (EC 2.7.2.1, 2.7.2.15), encoded by GM21_1946 or MetaCyc_GHKM_336_MONOMER or MetaCyc_GHKM_1981_MONOMER.
- H2O + acetyl-CoA(4-) ⇌ H(+) + CoA + acetate in the intracellular. Acetyl-CoA hydrolase (EC 3.1.2.1), encoded by GM21_0485 or GM21_0842 or GM21_3982 or MetaCyc_GHKM_2859_MONOMER or MetaCyc_GHKM_2868_MONOMER or MetaCyc_GHKM_2906_MONOMER or MetaCyc_GHKM_495_MONOMER or MetaCyc_GHKM_859_MONOMER or MetaCyc_GHKM_1399_MONOMER or MetaCyc_GHKM_4058_MONOMER.
- H2O + acetyl phosphate(2-) ⇌ H(+) + acetate + phosphate in the intracellular. Acetyl phosphate phosphohydrolase (EC 3.6.1.7), encoded by GM21_0862.
- H2O + acetaldehyde + NAD(+) ⇌ 2 H(+) + NADH(2-) + acetate in the intracellular. Acetaldehyde:NAD+ oxidoreductase (EC 1.17.1.4, 1.2.1.18, 1.2.1.19, 1.2.1.21, 1.2.1.22, 1.2.1.24, 1.2.1.28, 1.2.1.3, 1.2.1.31, 1.2.1.32, 1.2.1.36, 1.2.1.39, 1.2.1.41, 1.2.1.46, 1.2.1.47, 1.2.1.48, 1.2.1.5, 1.2.1.69, 1.2.1.8, 1.5.1.12), encoded by MetaCyc_GHKM_2558_MONOMER.
- CoA + acetate + ATP ⇌ acetyl-CoA(4-) + ADP + phosphate in the intracellular. Acetate:CoA ligase (ADP-forming) (EC 6.2.1.13), encoded by MetaCyc_GHKM_2910_MONOMER.
- H2O + acetyl-CoA(4-) + 3-methyl-2-oxobutanoate ⇌ H(+) + CoA + (2S)-2-isopropylmalate(2-) in the intracellular. acetyl-CoA:3-methyl-2-oxobutanoate C-acetyltransferase (thioester-hydrolysing, carboxymethyl-forming) (EC 2.3.3.13, 4.1.3.12), encoded by GM21_1499 or GM21_3018 or MetaCyc_GHKM_1529_MONOMER.
- H2O + 2-oxoglutarate + acetyl-CoA(4-) ⇌ H(+) + (2R)-homocitrate + CoA in the intracellular. acetyl-CoA:2-oxoglutarate C-acetyltransferase (thioester-hydrolysing, carboxymethyl forming) (EC 2.3.3.14, 4.1.3.21), encoded by GM21_2146.
- CoA + acetyl phosphate(2-) ⇌ acetyl-CoA(4-) + phosphate in the intracellular. acetyl-CoA:phosphate acetyltransferase (EC 2.3.1.8), encoded by GM21_1947 or MetaCyc_GHKM_1982_MONOMER.
- H(+) + malonyl-CoA(5-) + ADP + phosphate ⇌ acetyl-CoA(4-) + ATP + bicarbonate in the intracellular. Acetyl-CoA:carbon-dioxide ligase (ADP-forming) (EC 6.4.1.2), encoded by GM21_0896 or GM21_1170 or GM21_2654 or GM21_2655.
- pyruvate + ATP + bicarbonate ⇌ H(+) + oxaloacetate + ADP + phosphate in the intracellular. Pyruvate:carbon-dioxide ligase (ADP-forming) (EC 6.4.1.1), encoded by GM21_0258 or GM21_0316 or GM21_2799 or MetaCyc_GHKM_266_MONOMER.
- H(+) + oxaloacetate + NADPH ⇌ NADP(+) + (S)-malate in the intracellular. (S)-malate:NADP+ oxidoreductase (EC 1.1.1.299, 1.1.1.82), encoded by GM21_1325.
- H2O + acetyl-CoA(4-) + glyoxylate ⇌ H(+) + CoA + (S)-malate in the intracellular. acetyl-CoA:glyoxylate C-acetyltransferase (thioester-hydrolysing, carboxymethyl-forming) (EC 2.3.3.9, 4.1.3.2), no gene assigned.
- CoA + pyruvate ⇌ acetyl-CoA(4-) + formate in the intracellular. Acetyl-CoA:formate C-acetyltransferase (EC 1.97.1.4, 2.3.1.54), encoded by GM21_0475 or GM21_0476 or GM21_0477 or GM21_0718 or GM21_1967 or GM21_1973 or GM21_1974 or GM21_3566.
- H(+) + NADH(2-) + acetyl-CoA(4-) ⇌ CoA + acetaldehyde + NAD(+) in the intracellular. acetaldehyde:NAD+ oxidoreductase (CoA-acetylating) (EC 1.2.1.10), encoded by MetaCyc_GHKM_2558_MONOMER.
- H(+) + NADH(2-) + Enzyme N6-(lipoyl)lysine ⇌ dihydrolipoylprotein + NAD(+) in the intracellular. enzyme N6-(dihydrolipoyl)lysine:NAD+ oxidoreductase (EC 1.8.1.4), encoded by GM21_0718 or GM21_3566 or GM21_0716 or GM21_0717 or GM21_1174 or GM21_1175 or GM21_1176 or GM21_1177 or GM21_1326 or GM21_1327 or GM21_1328 or GM21_1329 or GM21_0475 or GM21_0476 or GM21_0477 or GM21_1967 or GM21_1973 or GM21_1974.
- H(+) + NADH(2-) + pyruvate ⇌ (S)-lactate + NAD(+) in the intracellular. (S)-Lactate:NAD+ oxidoreductase (EC 1.1.1.27), encoded by MetaCyc_GHKM_1353_MONOMER.
- H(+) + NADH(2-) + pyruvate ⇌ (R)-lactate + NAD(+) in the intracellular. (R)-Lactate:NAD+ oxidoreductase (EC 1.1.1.28), no gene assigned.
- succinate(2-) + Ubiquinone ⇌ Ubiquinol + fumarate(2-) in the intracellular. Succinate:ubiquinone oxidoreductase (EC 1.3.5.1), encoded by GM21_0912 or GM21_0913 or GM21_0914 or GM21_4127.

Genes: GM21_0475, GM21_0476, GM21_1967, GM21_1973, GM21_1495, GM21_1496, GM21_0477, GM21_0718, GM21_1974, GM21_3566, MetaCyc_GHKM_485_MONOMER, MetaCyc_GHKM_2002_MONOMER, GM21_3093, GM21_2559, MetaCyc_GHKM_3144_MONOMER, GM21_0716, GM21_0717, GM21_1174, GM21_1175, GM21_1176, GM21_1177, GM21_1326, GM21_1327, GM21_1328, GM21_1329, GM21_0749, GM21_0209, GM21_0748, MetaCyc_GHKM_765_MONOMER, MetaCyc_GHKM_764_MONOMER, GM21_3371, MetaCyc_GHKM_3440_MONOMER, GM21_1325, MetaCyc_GHKM_1353_MONOMER, GM21_0258, GM21_0316, GM21_2799, MetaCyc_GHKM_266_MONOMER, GM21_1378, GM21_2794, GM21_1499, GM21_3018, MetaCyc_GHKM_1529_MONOMER, GM21_2146, GM21_1947, MetaCyc_GHKM_1982_MONOMER, GM21_1946, MetaCyc_GHKM_336_MONOMER, MetaCyc_GHKM_1981_MONOMER, GM21_0657, MetaCyc_GHKM_673_MONOMER, MetaCyc_GHKM_2843_MONOMER, GM21_2321, GM21_2798, GM21_2959, MetaCyc_GHKM_2362_MONOMER, MetaCyc_GHKM_2842_MONOMER, MetaCyc_GHKM_3003_MONOMER, GM21_0485, GM21_0842, GM21_3982, MetaCyc_GHKM_2859_MONOMER, MetaCyc_GHKM_2868_MONOMER, MetaCyc_GHKM_2906_MONOMER, MetaCyc_GHKM_495_MONOMER, MetaCyc_GHKM_859_MONOMER, MetaCyc_GHKM_1399_MONOMER, MetaCyc_GHKM_4058_MONOMER, GM21_0896, GM21_1170, GM21_2654, GM21_2655, GM21_0862, GM21_0192, GM21_4125, MetaCyc_GHKM_196_MONOMER, MetaCyc_GHKM_1200_MONOMER, MetaCyc_GHKM_1357_MONOMER, MetaCyc_GHKM_2904_MONOMER, MetaCyc_GHKM_4201_MONOMER, GM21_0912, GM21_0913, GM21_0914, GM21_4127, MetaCyc_GHKM_2558_MONOMER, MetaCyc_GHKM_2910_MONOMER